Anaplerotic Reactions in Gaetbulibacter saemankumensis DSM 17032
Subsystem of EMBL GEMs Gaetbulibacter saemankumensis DSM 17032, a genome-scale metabolic model of Gaetbulibacter saemankumensis DSM 17032. It holds 5 reactions and 7 genes.
The model file names no subsystems; reactions are grouped by the subsystem or pathway that their identifiers have in BiGG, VMH, KEGG or MetaCyc, so a group may be only a fragment of its pathway.

1. Malic enzyme (NADP), EC 1.1.1.40
   L-Malate + NADP+ => CO2 + NADPH + Pyruvate  (cytosol)
   Genes: WP_027137778.1

2. Inorganic diphosphatase, EC 3.6.1.1
   H2O + Diphosphate => H+ + 2 Phosphate  (cytosol)
   Genes: WP_027137192.1 or WP_027137627.1 or WP_027137703.1

3. Inorganic triphosphatase, EC 3.6.1.25
   H2O + Inorganic triphosphate => H+ + Phosphate + Diphosphate  (cytosol)
   Genes: WP_027137192.1 or WP_027137627.1

4. Phosphoenolpyruvate carboxylase, EC 4.1.1.31
   CO2 + H2O + Phosphoenolpyruvate => H+ + Oxaloacetate + Phosphate  (cytosol)
   Genes: WP_027137898.1

5. Phosphoenolpyruvate carboxykinase, EC 4.1.1.49
   ATP + Oxaloacetate => ADP + CO2 + Phosphoenolpyruvate  (cytosol)
   Genes: WP_027136620.1 or WP_027138337.1